CTP biosynthesis via de novo pathway in Photorhabdus temperata J3

Class: Pyrimidine metabolism. Proteins placed by automatic annotation (unreviewed entries).

Sub-pathway: UDP from UMP (UMPK route)
Step 1 of 1: UMP kinase (EC 2.7.4.22). Genes: pyrH (O185_11415, U7QY47)
  UMP + ATP = UDP + ADP [RHEA:24400]
